Biosynthesis of DPAn-3 SPMs

Organism: Danio rerio
Source: Reactome R-DRE-9025094; GO: lipoxygenase pathway (GO:0019372)

Inferred computationally, by protein orthology, from the curated human pathway; names of forms and residue numbers follow that pathway's proteins.

Part of: Biosynthesis of DPA-derived SPMs
Sub-pathways:
- Biosynthesis of DPAn-3-derived protectins and resolvins
- Biosynthesis of DPAn-3-derived maresins
- Biosynthesis of DPAn-3-derived 13-series resolvins

References, PMID: 23736886, 28602942, 28408222, 20708099, 12391014

Steps:

Step 1: PTGS2 dimer oxidises DPAn-3 to 13(R)-HDPAn-3
DPAn-3 + O2 + AH2 -> 13(R)-HDPAn-3 + A + H2O
Takes place in: cytosol
Catalyst: PTGS2 dimer [endoplasmic reticulum membrane], oxidoreductase activity, acting on single donors with incorporation of molecular oxygen, incorporation of two atoms of oxygen (EC 1.13.11)
Where:
  DPAn-3 = (7Z,10Z,13Z,16Z,19Z)-docosapentaenoate
  AH2 = hydrogen donor
  13(R)-HDPAn-3 = (7Z,10Z,13R,14E,16Z,19Z)-13-hydroxydocosapentaenoate
  A = hydrogen acceptor
  PTGS2 dimer = complex of 2 PTGS2 (ptgs2b), heme b
References, PMID: 27704804, 26236990

Members (sub-pathways included) (3): alox12, alox5a, ptgs2b